Organism: Cucumis sativus L.
Source: MapMan bin assignment (PLAZA 5.0)

Typical 2-Cys (1):
CsaV3_3G037760

Atypical 2-Cys (1):
CsaV3_6G002530

1-Cys (1):
CsaV3_3G015450

Type-2 (3):
CsaV3_1G045760, CsaV3_3G036750, CsaV3_6G015110

MapMan bin: Redox homeostasis > thiol-based redox regulation > peroxiredoxin activities
Identifier: 10.4.2
Parent bin: Redox homeostasis > thiol-based redox regulation
Child terms with annotated genes: Redox homeostasis > thiol-based redox regulation > peroxiredoxin activities > typical 2-Cys peroxiredoxin (2-CysPrx) (1); Redox homeostasis > thiol-based redox regulation > peroxiredoxin activities > atypical 2-Cys peroxiredoxin (PrxQ) (1); Redox homeostasis > thiol-based redox regulation > peroxiredoxin activities > 1-Cys peroxiredoxin (1-CysPrx) (1); Redox homeostasis > thiol-based redox regulation > peroxiredoxin activities > type-2 peroxiredoxin (PrxII) (3)
